UDP-alpha-D-glucuronate biosynthesis in Naumannella cuiyingiana

Class: Nucleotide-sugar biosynthesis. Proteins placed by automatic annotation (unreviewed entries).

Sub-pathway: UDP-alpha-D-glucuronate from UDP-alpha-D-glucose
Step 1 of 1: UDP-glucose 6-dehydrogenase (EC 1.1.1.22). Genes: GGQ54_003267 (A0A7Z0DBX0)
  UDP-alpha-D-glucose + 2 NAD(+) + H2O = UDP-alpha-D-glucuronate + 2 NADH + 3 H(+) [RHEA:23596]
